MapMan bin: RNA processing > pre-mRNA splicing > U2-type-intron-specific major spliceosome > U2 small nuclear ribonucleoprotein particle (snRNP) > pre-mRNA splicing factor (SF1)
Species: Vaccinium macrocarpon
Database: MapMan bin assignment (PLAZA 5.0)
Identifier: 16.2.1.2.9
Parent bin: RNA processing > pre-mRNA splicing > U2-type-intron-specific major spliceosome > U2 small nuclear ribonucleoprotein particle (snRNP)

Genes assigned to this bin (2):
- vmacro00005
- vmacro14067
